Thiamine metabolism - Flagellimonas maritima
KEGG pathway spon00730
Organism: Flagellimonas maritima (Prokaryotes > Bacteria > Bacteroidota > Flagellimonas)
Derived from the reference map by orthology, which does not show that the pathway is active here.
Class: Metabolism > Metabolism of cofactors and vitamins

[Reactions]
- Thiamin monophosphate => Thiamin diphosphate. ATP + Thiamin monophosphate <=> ADP + Thiamin diphosphate (R00617, EC 2.7.4.16). Catalysed by thiamine-monophosphate kinase: thiL (HME9304_01632).
- Thiamin monophosphate => Thiamine. Thiamin monophosphate + H2O <=> Thiamine + Orthophosphate (R02135, EC 3.1.3.100). Catalysed by ribosome biogenesis GTPase / thiamine phosphate phosphatase: rsgA (HME9304_02275).
- Thiamin diphosphate => Thiamin monophosphate. Thiamin diphosphate + H2O <=> Thiamin monophosphate + Orthophosphate (R00615, EC 3.6.1.-). Catalysed by ribosome biogenesis GTPase / thiamine phosphate phosphatase: rsgA.
- Thiamin diphosphate => Thiamin triphosphate. Thiamin diphosphate + ADP <=> Thiamin triphosphate + AMP (R11319, EC 2.7.4.3). Catalysed by adenylate kinase: HME9304_00837.
- D-Glyceraldehyde 3-phosphate + Pyruvate => 1-Deoxy-D-xylulose 5-phosphate. Pyruvate + D-Glyceraldehyde 3-phosphate <=> 1-Deoxy-D-xylulose 5-phosphate + CO2 (R05636, EC 2.2.1.7). Catalysed by 1-deoxy-D-xylulose-5-phosphate synthase: HME9304_01731.
- [Enzyme]-cysteine + L-Cysteine => [Enzyme]-S-sulfanylcysteine. [Enzyme]-cysteine + L-Cysteine <=> [Enzyme]-S-sulfanylcysteine + L-Alanine (R07460, EC 2.8.1.7). Catalysed by cysteine desulfurase: iscS (HME9304_00347).
